EMBL GEMs Moraxella oblonga NBRC 102422: 4 hydroxyphenylacetate catabolism
Organism: Moraxella oblonga NBRC 102422
4 reactions and 1 gene.
The model file names no subsystems; reactions are grouped by the subsystem or pathway that their identifiers have in BiGG, VMH, KEGG or MetaCyc, so a group may be only a fragment of its pathway.

1. 5 carboxymethyl 2 hydroxymuconate delta isomerase, EC 5.3.3.10
   5-Carboxymethyl-2-hydroxymuconate => 5-Carboxy-2-oxohept-3-enedioate  (cytosol)

2. 5 carboxy 2 oxohept 3 enedioate decarboxylation
   H+ + 5-Carboxy-2-oxohept-3-enedioate => CO2 + 2-Hydroxyhepta-2-4-dienedioate  (cytosol)
   Genes: WP_066800090.1

3. 4 hydroxyphenylacetate 3 monooxygenase nadh, EC 1.14.14.9
   H+ + NADH + O2 + 4-Hydroxyphenylacetate => H2O + NAD+ + 3-4-Dihydroxyphenylacetate  (cytosol)

4. 3 4 dihydroxyphenylacetate 2 3 dioxygenase, EC 1.13.11.15
   O2 + 3-4-Dihydroxyphenylacetate => H+ + 2-Hydroxy-5-carboxymethylmuconate-Semialdehyde  (cytosol)